Tetrahydrofolate biosynthesis in Allocoleopsis franciscana PCC 7113

Class: Cofactor biosynthesis. Proteins placed by automatic annotation (unreviewed entries).

Sub-pathway: 2-amino-4-hydroxy-6-hydroxymethyl-7,8-dihydropteridine diphosphate from 7,8-dihydroneopterin triphosphate
Step 3 of 4: dihydroneopterin aldolase (EC 4.1.2.25). Genes: Mic7113_3357 (K9WH55)
  7,8-dihydroneopterin = 6-hydroxymethyl-7,8-dihydropterin + glycolaldehyde [RHEA:10540]
Step 4 of 4: 2-amino-4-hydroxy-6-hydroxymethyldihydropteridine diphosphokinase (EC 2.7.6.3). Genes: Mic7113_6204 (K9WPR5)
  6-hydroxymethyl-7,8-dihydropterin + ATP = (7,8-dihydropterin-6-yl)methyl diphosphate + AMP + H(+) [RHEA:11412]

Sub-pathway: 7,8-dihydrofolate from 2-amino-4-hydroxy-6-hydroxymethyl-7,8-dihydropteridine diphosphate and 4-aminobenzoate
Step 1 of 2: dihydropteroate synthase (EC 2.5.1.15). Genes: Mic7113_2187 (K9WEQ2)
  (7,8-dihydropterin-6-yl)methyl diphosphate + 4-aminobenzoate = 7,8-dihydropteroate + diphosphate [RHEA:19949]

Sub-pathway: 5,6,7,8-tetrahydrofolate from 7,8-dihydrofolate
Step 1 of 1: dihydrofolate reductase (EC 1.5.1.3). Genes: Mic7113_2650 (K9WDX1)
  (6S)-5,6,7,8-tetrahydrofolate + NADP(+) = 7,8-dihydrofolate + NADPH + H(+) [RHEA:15009]
